D-glucarate degradation in Martinezella multihospitum

Class: Carbohydrate acid metabolism. Proteins placed by automatic annotation (unreviewed entries).

Sub-pathway: 2,5-dioxopentanoate from D-glucarate
Step 2 of 2: 5-dehydro-4-deoxyglucarate dehydratase (EC 4.2.1.41). Genes: GA0061103_4870 (A0A1C3W5X0)
  5-dehydro-4-deoxy-D-glucarate + H(+) = 2,5-dioxopentanoate + CO2 + H2O [RHEA:24608]
